Organism: Solanum lycopersicum
Source: TomatoCyc table of 20230103 (computationally predicted pathway/genome database)

Steps:
1. 5,6,7,8-tetrahydrobiopterin + L-tyrosine + dioxygen => L-dopa + 4a-hydroxy-L-erythro-5,6,7,8-tetrahydrobiopterin (EC 1.14.16.2)
   no enzyme is linked to this step in the database
2. L-dopa + 2-oxoglutarate <=> 3-(3,4-dihydroxyphenyl)pyruvate + L-glutamate (EC 2.6.1.49)
   no enzyme is linked to this step in the database
3. 3-(3,4-dihydroxyphenyl)pyruvate + NAD(P)H + H+ => (R)-3-(3,4-dihydroxyphenyl)lactate + NAD(P)+ (EC 1.1.1.237)
   enzyme: hydroxyphenyllactate dehydrogenase, encoded by Solyc03g120660.4, Solyc03g120670.3, Solyc03g120680.3, Solyc12g044250.2, Solyc12g044260.2
4. (R)-3-(3,4-dihydroxyphenyl)lactate + (E)-caffeoyl-CoA => rosmarinate + coenzyme A (EC 2.3.1.140)
   no enzyme is linked to this step in the database

Genes (5): Solyc03g120660, Solyc03g120670, Solyc03g120680, Solyc12g044250, Solyc12g044260

The pathway described above is: rosmarinic acid biosynthesis II

Identifier: PWY-5049
Pathway class: Rosmarinate Biosynthesis
Part of: superpathway of rosmarinic acid biosynthesis
Evidence in the reference record: computational

Summary (from the reference record of this pathway):
General background: Rosmarinic acid (RA) is an ester of caffeic acid and 3,4-dihydrophenyllactic acid and is widely spread in species of the Lamiaceae and Boraginaceae [PMID 12482446] but also occurs in lower plants such as ferns and hornworts [PMID 12721853]. RA biosynthesis has been first investigated in Mentha arvense and Mentha piperita [PMID 5484678] confirming the involvement of two parallel pathways for the making of rosmarinic acid. The metabolic origin for the formation of the two crucial compounds coumaroyl-CoA and 4-hydroxyphenyllactate was identified as L-phenylalanine and L-tyrosine, respectively. Further research led to the clarification of the biosynthetic route in Coleus blumei (syn. Solenostemon scutellarioides) [PMID 12482446]. About the pathway: The most experimental support for the RA biosynthesis has been obtained from species of the Lamiaceae family (Coleus blumei, Anchusa officinalis) elucidating the detailed enzymatic steps resulting in the formation of RA (rosmarinic acid biosynthesis I). However, several enzymes of this pathway possess the ability to convert different substrates with comparable efficiency indicating that the production of rosmarinic acid may also be accomplished via a pathway variant (this pathway). Two crucial steps in the RA biosynthetic route comprise the reduction of 4-hydroxyphenylpyruvate to 4-hydroxyphenyllactate (hydroxyphenylpyruvate reductase - [PMID 15284489]) and the subsequent connection of this RA intermediate with coumaroyl-CoA in a transesterification reaction catalyzed by rosmarinic acid synthase. In addition to their usual monohydroxylated substrates both enzymes convert readily the corresponding dihydroxylated substrates to 3,4-dihydroxyphenyllactic acid (DHPL) [PMID 15284489]and rosmarinic acid, respectively. The enzyme catalyzing the entry step into this potential pathway is tyrosine hydroxylase (EC 1.14.16.2) and has been purified from Portulaca grandiflora. The formation of L-3,4-dihydroxyphenylalanine (DOPA) can also be accomplished by the action of polyphenol oxidases (EC 1.10.3.1) (e.g. [PMID 7948897]). The following reaction (transamination to 3,4-dihydroxypyruvate) has been found to be occurring in animals and bacteria but remains to be validated for plants. It is not known precisely at what stage in the rosmarinic acid biosynthesis the two hydroxygroups in the 3- and 3'-position of the phenolic rings are introduced. At present the depicted pathway can not be ruled out but it is more likely that the major biogenesis of RA proceeds via the pathway described in rosmarinic acid biosynthesis I.
